Pathway: Toluene degradation - Kitasatospora aureofaciens
KEGG pathway kau00623
Organism: Kitasatospora aureofaciens (Prokaryotes > Bacteria > Actinomycetota > Kitasatospora)
Derived from the reference map by orthology, which does not show that the pathway is active here.
Class: Metabolism > Xenobiotics biodegradation and metabolism

Reactions
3-Chloro-2-methyldienelactone => 3-Chloro-2-methylmaleylacetate. 3-Chloro-2-methyldienelactone + H2O <=> 3-Chloro-2-methylmaleylacetate (R09220, EC 3.1.1.45). Catalysed by carboxymethylenebutenolidase: B6264_27355, B6264_01410.
2-Chloro-5-methyl-cis-dienelactone => 2-Chloro-5-methylmaleylacetate. 2-Chloro-5-methyl-cis-dienelactone + H2O <=> 2-Chloro-5-methylmaleylacetate (R09222, EC 3.1.1.45). Catalysed by carboxymethylenebutenolidase: B6264_27355, B6264_01410.
